D-alanine biosynthesis in Thermochromatium tepidum ATCC 43061

Class: Amino-acid biosynthesis. Proteins placed by automatic annotation (unreviewed entries).

Sub-pathway: D-alanine from L-alanine
Step 1 of 1: alanine racemase (EC 5.1.1.1). Genes: alr (E6P07_05570, A0A6I6EC25)
  L-alanine = D-alanine [RHEA:20249]
